# Lysine degradation - Mycoplasmopsis columbina
KEGG pathway mcom00310
Organism: Mycoplasmopsis columbina (Prokaryotes > Bacteria > Mycoplasmatota > Mycoplasmopsis)
Genes are placed on KEGG's reference pathway by orthology. The organism may not use every step.
Only part of this genome's gene assignments is listed here.
Class: Metabolism > Amino acid metabolism

Reactions:
- Enzyme N6-(dihydrolipoyl)lysine => Enzyme N6-(lipoyl)lysine. Enzyme N6-(dihydrolipoyl)lysine + NAD+ <=> Enzyme N6-(lipoyl)lysine + NADH + H+ (R07618, EC 1.8.1.4). Catalysed by dihydrolipoyl dehydrogenase: pdhD (NCTC10178_00487).
- 4-Trimethylammoniobutanal => 4-Trimethylammoniobutanoate. 4-Trimethylammoniobutanal + NAD+ + H2O <=> 4-Trimethylammoniobutanoate + NADH + H+ (R03283, EC 1.2.1.3). Catalysed by aldehyde dehydrogenase (NAD+): calB (NCTC10178_00349).
